D-ribose degradation in Schleiferilactobacillus shenzhenensis LY-73

Class: Carbohydrate metabolism. Proteins placed by automatic annotation (unreviewed entries).

Sub-pathway: D-ribose 5-phosphate from beta-D-ribopyranose
Step 2 of 2: ribokinase (EC 2.7.1.15). Genes: rbsK (L248_0824, U4TK11)
  D-ribose + ATP = D-ribose 5-phosphate + ADP + H(+) [RHEA:13697]
